3-phosphoinositide degradation in Chordaria linearis
Subsystem of phaeogem Chordaria linearis, a genome-scale metabolic model of Chordaria linearis. It holds 6 reactions and 28 genes.

reaction | equation | compartment | EC | gene rule | PMID
3.1.3.67-RXN: 1-phosphatidyl-1D-myo-inositol-3,4,5-trisphosphate 3-phosphohydrolase | 1-phosphatidyl-1D-myo-inositol 3,4,5-trisphosphate + H2O → a 1-phosphatidyl-1D-myo-inositol 4,5-bisphosphate + phosphate | cytosol | - | (C_linearis_contig22_5683_1) or (C_linearis_contig22_5682_1) or (C_linearis_contig22_5682_1 and C_linearis_contig22_5683_1) or (C_linearis_contig22_5680_1) or (C_linearis_contig16_3715_1) | -
PHOSPHATIDYLINOSITOL-BISPHOSPHATASE-RXN: IP3 phosphatase | a 1-phosphatidyl-1D-myo-inositol 4,5-bisphosphate + H2O → a 1-phosphatidyl-1D-myo-inositol 4-phosphate + phosphate | cytosol | - | (C_linearis_contig43_10651_1) or (C_linearis_contig5_11469_1) or (C_linearis_contig59_12933_1) or (C_linearis_contig21_5450_1) or (C_linearis_contig71_14849_1) or (C_linearis_contig77_15254_1) or (C_linearis_contig97_17105_1) or (C_linearis_contig18_4292_1) or (C_linearis_contig9_16678_1) or (C_linearis_contig36_9205_1) or (C_linearis_contig9_16678_1 and C_linearis_contig59_12933_1) or (C_linearis_contig46_11056_1) | -
RXN-10036: phosphatidylinositol-3,4,5-trisphosphate 5-phosphatase | 1-phosphatidyl-1D-myo-inositol 3,4,5-trisphosphate + H2O → a 1-phosphatidyl-1D-myo-inositol 3,4-bisphosphate + phosphate | cytosol | - | (C_linearis_contig22_5683_1) or (C_linearis_contig71_14849_1) or (C_linearis_contig22_5682_1 and C_linearis_contig22_5683_1) or (C_linearis_contig5_11469_1) or (C_linearis_contig97_17105_1) | -
3.1.3.66-RXN: 1-phosphatidyl-1D-myo-inositol-3,4-bisphosphate 4-phosphohydrolase | a 1-phosphatidyl-1D-myo-inositol 3,4-bisphosphate + H2O → a 1-phosphatidyl-1D-myo-inositol 3-phosphate + phosphate | cytosol | - | C_linearis_contig56_12622_1 | -
PHOSPHATIDYLINOSITOL-3-PHOSPHATASE-RXN: phosphatidylinositol-3-phosphatase | a 1-phosphatidyl-1D-myo-inositol 3-phosphate + H2O → a 1-phosphatidyl-1D-myo-inositol + phosphate | cytosol | - | (C_linearis_contig61_13451_1) or (C_linearis_contig61_13382_1) or (C_linearis_contig21_5450_1) or (C_linearis_contig72_14880_1) or (C_linearis_contig20_5087_1) or (C_linearis_contig31_8246_1) or (C_linearis_contig12_1983_1) or (C_linearis_contig30_8200_1) or (C_linearis_contig79_15385_1) or (C_linearis_contig20_5070_1) or (C_linearis_contig96_17028_1) or (C_linearis_contig20_5133_1) or (C_linearis_contig20_5069_1) or (C_linearis_contig97_17105_1) or (C_linearis_contig22_5680_1) | -
RXN-10947 | a 1-phosphatidyl-1D-myo-inositol 3,4-bisphosphate + H2O → a 1-phosphatidyl-1D-myo-inositol 4-phosphate + phosphate | cytosol | - | (C_linearis_contig22_5682_1 and C_linearis_contig22_5683_1) or (C_linearis_contig22_5682_1) or (C_linearis_contig22_5683_1) or (C_linearis_contig22_5680_1) or (C_linearis_contig16_3715_1) | -

Genes: C_linearis_contig56_12622_1, C_linearis_contig22_5683_1, C_linearis_contig22_5682_1, C_linearis_contig22_5680_1, C_linearis_contig16_3715_1, C_linearis_contig61_13451_1, C_linearis_contig61_13382_1, C_linearis_contig21_5450_1, C_linearis_contig72_14880_1, C_linearis_contig20_5087_1, C_linearis_contig31_8246_1, C_linearis_contig12_1983_1, C_linearis_contig30_8200_1, C_linearis_contig79_15385_1, C_linearis_contig20_5070_1, C_linearis_contig96_17028_1, C_linearis_contig20_5133_1, C_linearis_contig20_5069_1, C_linearis_contig97_17105_1, C_linearis_contig43_10651_1, C_linearis_contig5_11469_1, C_linearis_contig59_12933_1, C_linearis_contig71_14849_1, C_linearis_contig77_15254_1, C_linearis_contig18_4292_1, C_linearis_contig9_16678_1, C_linearis_contig36_9205_1, C_linearis_contig46_11056_1